Myo-inositol degradation into D-glucuronate in Cebus imitator

Class: Polyol metabolism. Proteins placed by automatic annotation (unreviewed entries).

Sub-pathway: D-glucuronate from myo-inositol
Step 1 of 1: inositol oxygenase (EC 1.13.99.1). Genes: MIOX (A0A2K5S269)
  myo-inositol + O2 = D-glucuronate + H2O + H(+) [RHEA:23696]
